EMBL GEMs Fictibacillus gelatini DSM 15865: Membrane bioenergetics
Organism: Fictibacillus gelatini DSM 15865
3 reactions and 8 genes.
The model file names no subsystems; reactions are grouped by the subsystem or pathway that their identifiers have in BiGG, VMH, KEGG or MetaCyc, so a group may be only a fragment of its pathway.

1. FMN reductase  NADPH dependent
   FMN + H+ + NADPH => NADP+ + Flavin mononucleotide reduced  (cytosol)
   Genes: WP_026679071.1

2. Menauinol oxidase  72 protons
   4 H+ [cytosol] + 0.5 O2 [cytosol] + Menaquinol 7 [cytosol] => H2O [cytosol] + 4 H+ [extracellular space] + Menaquinone 7 [cytosol]
   Genes: WP_026679060.1 and WP_026679061.1 and WP_081412738.1 and WP_081412746.1

3. NADH dehydrogenase  Menaquinone 7  no proton
   H+ + NADH + Menaquinone 7 => NAD+ + Menaquinol 7  (cytosol)
   Genes: WP_026676710.1 or WP_026678484.1 or WP_026678819.1

Genes: WP_026679060.1, WP_026679061.1, WP_081412738.1, WP_081412746.1, WP_026679071.1, WP_026676710.1, WP_026678484.1, WP_026678819.1